Pathway: Cobalamin transport and metabolism - Candidatus Electrothrix aestuarii
KEGG pathway eaj04980
Organism: Candidatus Electrothrix aestuarii (Prokaryotes > Bacteria > Thermodesulfobacteriota > Electrothrix)
Projected from a reference pathway through KEGG orthologs, so not all of it need apply to this organism.
Only part of this genome's gene assignments is listed here.
Class: Organismal Systems > Digestive system

Interactions and regulation (reference wiring, genes placed by orthology):
  Key: -> activation, -| inhibition, => induced expression, =| repressed expression, --- binding, -+- dissociation, ..> indirect effect, -/- lost interaction, ... state change.
  Cobamide coenzyme --- meaB

Genes:
  meaB (Q3M24_01735): GTPase [K07588; EC 3.6.5.-]
